Staphylococcus chromogenes BTM

Carbohydrate-active enzymes of this genome, by CAZy family (locus or protein name [GenBank protein]).
Taxonomy ID: 46126
Lineage: cellular organisms; Bacteria; Bacillati; Bacillota; Bacilli; Caryophanales; Staphylococcaceae; Staphylococcus
Glycoside Hydrolases (GH) in 16 proteins; GlycosylTransferases (GT) in 20 proteins; Carbohydrate Esterases (CE) in 1 proteins; Carbohydrate-Binding Modules (CBM) in 4 proteins

GH1 (2): RCF72_00310 [XPV29214.1]; RCF72_02815 (LacG) [XPV29686.1]
GH13 (2): RCF72_08615 [XPV28697.1]; RCF72_10545 [XPV29036.1]
GH19 (1): RCF72_07780 [XPV28542.1]
GH32 (1): RCF72_03530 [XPV29810.1]
GH73 (5): RCF72_01260 [XPV29395.1]; RCF72_02390 [XPV29602.1]; RCF72_00270 [XPV29206.1]; RCF72_07815 [XPV28549.1]; RCF72_04540 [XPV29966.1]
GH170 (1): RCF72_02340 [XPV29592.1]
GHnc (3): RCF72_01555 (fragment) [XPV29447.1]; RCF72_07915 [XPV28569.1]; RCF72_03710 [XPV29843.1]
GT2 (5): RCF72_07765 [XPV28539.1]; RCF72_01310 [XPV29405.1]; RCF72_00185 [XPV29192.1]; RCF72_09360 [XPV28836.1]; RCF72_01320 [XPV29407.1]
GT4 (6): RCF72_07735 [XPV28534.1]; RCF72_02070 [XPV29544.1]; RCF72_09390 [XPV28842.1]; RCF72_05985 (BshA) [XPV28203.1]; RCF72_00685 (GtfA) [XPV29286.1]; RCF72_07750 [XPV28536.1]
GT8 (1): RCF72_00690 (GtfB) [XPV29287.1]
GT26 (1): RCF72_09670 (TarA) [XPV30220.1]
GT28 (2): RCF72_08235 [XPV28627.1]; RCF72_06145 [XPV28233.1]
GT51 (3): RCF72_04745 [XPV30171.1]; RCF72_06025 [XPV28211.1]; RCF72_03925 (SgtB) [XPV29886.1]
GT119 (2): RCF72_03330 [XPV29775.1]; RCF72_07450 [XPV28480.1]
CE9 (1): RCF72_04180 (NagA) [XPV29906.1]
CBM50 (1): RCF72_05885 [XPV28185.1]
CBM50+CBM50 (1): RCF72_09555 [XPV28871.1]
CBM50+CBM50+CBM50 (1): RCF72_10615 [XPV29047.1]
CBM50+GHnc (1): RCF72_03265 [XPV29763.1]